EMBL GEMs Caldanaerovirga acetigignens DSM 18802: Cysteine Metabolism
Organism: Caldanaerovirga acetigignens DSM 18802
12 reactions and 11 genes.
The model file names no subsystems; reactions are grouped by the subsystem or pathway that their identifiers have in BiGG, VMH, KEGG or MetaCyc, so a group may be only a fragment of its pathway.

reaction | equation | compartment | EC | gene rule | PMID
Alanyl aminopeptidase (cys-gly) | Cys-Gly + H2O => L-Cysteine + Glycine | cytosol | 3.4.13.18 | WP_073253849.1 or WP_073258216.1 | -
Cysteine synthase  Thiosulfate | O-Acetyl-L-serine + Reduced thioredoxin + Thiosulfate <=> Acetate + L-Cysteine + H+ + Sulfite + Oxidized thioredoxin | cytosol | 2.5.1.47, 2.5.1.49, 4.2.99.8 | WP_073256925.1 | -
Cysteine Desulfhydrase | L-Cysteine + H2O => Hydrogen sulfide + Ammonium + Pyruvate | cytosol | 4.4.1.8 | WP_073255162.1 or WP_073255705.1 | -
Cysteine synthase | O-Acetyl-L-serine + Hydrogen sulfide => Acetate + L-Cysteine + H+ | cytosol | 2.5.1.65 | WP_073255911.1 or WP_073256925.1 | -
Cysteine desulfurase | L-Cysteine => L-Alanine + Sulfur | cytosol | - | WP_073258216.1 | -
Cysteine transaminase | 2-Oxoglutarate + L-Cysteine <=> L-Glutamate + Mercaptopyruvate | cytosol | 2.6.1.3 | WP_084098510.1 | -
Cysteine synthase | O-Acetyl-L-serine + Hydrogen sulfide => Acetate + L-Cysteine | cytosol | 2.5.1.47, 2.5.1.65 | WP_073256925.1 | -
3',5'-bisphosphate nucleotidase | H2O + Adenosine 3',5'-bisphosphate => AMP + Phosphate | cytosol | 3.1.3.7 | WP_073257778.1 | -
Sulfate adenyltransferase | ATP + GTP + H2O + Sulfate => Adenosine 5'-phosphosulfate + GDP + Phosphate + Diphosphate | cytosol | 2.7.7.4 | WP_073254191.1 | -
Adenylyl-sulfate kinase | Adenosine 5'-phosphosulfate + ATP => ADP + H+ + 3'-Phosphoadenylyl sulfate | cytosol | 2.7.1.25 | - | -
Serine O-acetyltransferase | Acetyl-CoA + L-Serine <=> O-Acetyl-L-serine + CoA | cytosol | 2.3.1.30 | WP_073257528.1 | -
O-acetyl-L-serine sulfhydrylase | O-Acetyl-L-serine + Thiosulfate => Acetate + S-Sulfo-L-cysteine | cytosol | 2.5.1.47 | WP_073253439.1 or WP_073256925.1 | -